Polypeptide chain elongation in Trabulsiella odontotermitis

Class: Protein biosynthesis. Proteins placed by automatic annotation (unreviewed entries).

Other members. Genes: efp (GM31_20240, A0A0L0GVT5)
